Glycerolipid metabolism in Eikenella halliae
Subsystem of 1795832.3 (emmamglass/ProbioticsAndWomensHealth), a genome-scale metabolic model of Eikenella halliae. It holds 4 reactions and 7 genes.
The model file names no subsystems; reactions are grouped by the subsystem or pathway that their identifiers have in BiGG, VMH, KEGG or MetaCyc, so a group may be only a fragment of its pathway.
Gene identifiers with a prefix, such as spir:CWM47_29270, appear to be sequence matches in KEGG and can belong to other species.

1. Monoacylglycerol Acylhydrolase (rxn15667_c), EC 3.1.1.23, 3.1.1.79
   Glyceride + H2O <=> Carboxylic acid + Glycerol + H+  (cytosol)
   Genes: spir:CWM47_29270 or lis:LIL_12806

2. Glycerol:Nad+ 2-Oxidoreductase (rxn00762_c), EC 1.1.1.6
   NAD + Glycerol <=> NADH + H+ + Glycerone  (cytosol)
   Genes: ecor:SAMEA4412678_1861

3. D-Glyceraldehyde:Nad+ Oxidoreductase (rxn32139_c), EC 1.2.1.3
   D-Glyceraldehyde + H2O + NAD => NADH + 2 H+ + Glycerate  (cytosol)
   Genes: ecor:SAMEA4412678_1070 or sld:T261_0279

4. ATP:1,2-diacylglycerol 3-phosphotransferase (rxn06139_c), EC 2.7.1.107
   1,2-Diacyl-sn-glycerol + ATP <=> ADP + H+ + 1,2-diacyl-sn-glycerol 3-phosphate  (cytosol)
   Genes: ecor:SAMEA4412678_0314 or sde:Sde_0255

Genes: spir:CWM47_29270, lis:LIL_12806, ecor:SAMEA4412678_1861, ecor:SAMEA4412678_1070, sld:T261_0279, ecor:SAMEA4412678_0314, sde:Sde_0255